Lipoprotein biosynthesis (diacylglyceryl transfer) in Streptomyces viridochromogenes DSM 40736

Class: Protein modification. Proteins placed by automatic annotation (unreviewed entries).

Member: phosphatidylglycerol--prolipoprotein diacylglyceryl transferase (EC 2.5.1.145). Genes: lgt (SSQG_01976, D9X216)
  L-cysteinyl-[prolipoprotein] + a 1,2-diacyl-sn-glycero-3-phospho-(1'-sn-glycerol) = an S-1,2-diacyl-sn-glyceryl-L-cysteinyl-[prolipoprotein] + sn-glycerol 1-phosphate + H(+) [RHEA:56712]
